A KEGG organism pathway
Organism: Rhizobiales bacterium NRL2 (Prokaryotes > Bacteria > Alphaproteobacteria > unclassified Rhizobiales)
Derived from the reference map by orthology, which does not show that the pathway is active here.

[Genes]
* TEF_03425: RNA pyrophosphohydrolase [K08311; EC 3.6.1.-]
* TEF_20670: hypothetical protein [K08300; EC 3.1.26.12]
* TEF_11295: phosphopyruvate hydratase [K01689; EC 4.2.1.11]
* TEF_06020: polyribonucleotide nucleotidyltransferase [K00962; EC 2.7.7.8]
* TEF_02625: hypothetical protein [K11927; EC 5.6.2.7]
* TEF_09565: ribonuclease R [K12573; EC 3.1.13.1]
* TEF_01020: transcription termination factor Rho [K03628]
* TEF_10605: hypothetical protein [K12574; EC 3.1.-.-]
* TEF_11605: molecular chaperone DnaK [K04043]
* TEF_07595: chaperonin GroL [K04077; EC 5.6.1.7]
* TEF_07575: RNA chaperone Hfq [K03666]
* TEF_12455: RNA degradosome polyphosphate kinase [K00937; EC 2.7.4.1]
* TEF_09850: hypothetical protein [K00970; EC 2.7.7.19]

Name of this pathway: RNA degradation - Rhizobiales bacterium NRL2
KEGG pathway rbm03018
Class: Genetic Information Processing > Folding, sorting and degradation
